EMBL GEMs Thermomicrobium roseum DSM 5159: Cell Envelope Biosynthesis
Organism: Thermomicrobium roseum DSM 5159
108 reactions and 30 genes.
The model file names no subsystems; reactions are grouped by the subsystem or pathway that their identifiers have in BiGG, VMH, KEGG or MetaCyc, so a group may be only a fragment of its pathway.

reaction | equation | compartment | EC | gene rule | PMID
3-oxoacyl-[acyl-carrier-protein] reductase (n-C4:0) | Acetoacetyl-ACP + H+ + NADPH <=> (3R)-3-Hydroxyacyl-[acyl-carrier protein] + NADP+ | cytosol | 1.1.1.100 | WP_012642513.1 or WP_015922566.1 | -
3-hydroxyacyl-[acyl-carrier-protein] dehydratase (n-C4:0) | (3R)-3-Hydroxyacyl-[acyl-carrier protein] => But-2-enoyl-[acyl-carrier protein] + H2O | cytosol | 4.2.1.58 | - | -
Enoyl-[acyl-carrier-protein] reductase (NADH) (n-C4:0) | But-2-enoyl-[acyl-carrier protein] + H+ + NADH => Butyryl-ACP (n-C4:0ACP) + NAD+ | cytosol | 2.3.1.- | - | -
3-oxoacyl-[acyl-carrier-protein] synthase (n-C6:0) | Butyryl-ACP (n-C4:0ACP) + H+ + Malonyl-[acyl-carrier protein] => 3-Oxohexanoyl-[acyl-carrier protein] + Acyl carrier protein + CO2 | cytosol | 2.3.1.86 | WP_012641931.1 or WP_012642981.1 or WP_015922568.1 | -
3-oxoacyl-[acyl-carrier-protein] reductase (n-C6:0) | 3-Oxohexanoyl-[acyl-carrier protein] + H+ + NADPH <=> (R)-3-Hydroxyhexanoyl-[acyl-carrier protein] + NADP+ | cytosol | 2.3.1.86 | WP_012642513.1 or WP_015922566.1 | -
3-hydroxyacyl-[acyl-carrier-protein] dehydratase (n-C6:0) | (R)-3-Hydroxyhexanoyl-[acyl-carrier protein] => H2O + Trans-Hex-2-enoyl-[acyl-carrier protein] | cytosol | 4.2.1.59 | - | -
Enoyl-[acyl-carrier-protein] reductase (NADPH) (n-C6:0) | H+ + NADPH + Trans-Hex-2-enoyl-[acyl-carrier protein] => Hexanoyl-ACP (n-C6:0ACP) + NADP+ | cytosol | 2.3.1.86 | - | -
3-oxoacyl-[acyl-carrier-protein] synthase (n-C8:0) | H+ + Hexanoyl-ACP (n-C6:0ACP) + Malonyl-[acyl-carrier protein] => 3-Oxooctanoyl-[acyl-carrier protein] + Acyl carrier protein + CO2 | cytosol | 2.3.1.86 | WP_012641931.1 or WP_012642981.1 or WP_015922568.1 | -
3-oxoacyl-[acyl-carrier-protein] reductase (n-C8:0) | 3-Oxooctanoyl-[acyl-carrier protein] + H+ + NADPH <=> (R)-3-Hydroxyoctanoyl-[acyl-carrier protein] + NADP+ | cytosol | 2.3.1.86 | WP_012642513.1 or WP_015922566.1 | -
3-hydroxyacyl-[acyl-carrier-protein] dehydratase (n-C8:0) | (R)-3-Hydroxyoctanoyl-[acyl-carrier protein] => H2O + Trans-Oct-2-enoyl-[acyl-carrier protein] | cytosol | 4.2.1.59 | - | -
Enoyl-[acyl-carrier-protein] reductase (NADPH) (n-C8:0) | H+ + NADPH + Trans-Oct-2-enoyl-[acyl-carrier protein] => NADP+ + Octanoyl-ACP (n-C8:0ACP) | cytosol | 2.3.1.86 | - | -
3-oxoacyl-[acyl-carrier-protein] synthase (n-C10:0) | H+ + Malonyl-[acyl-carrier protein] + Octanoyl-ACP (n-C8:0ACP) => 3-Oxodecanoyl-[acyl-carrier protein] + Acyl carrier protein + CO2 | cytosol | 2.3.1.86 | WP_012641931.1 or WP_012642981.1 or WP_015922568.1 | -
3-oxoacyl-[acyl-carrier-protein] reductase (n-C10:0) | 3-Oxodecanoyl-[acyl-carrier protein] + H+ + NADPH <=> (R)-3-Hydroxydecanoyl-[acyl-carrier protein] + NADP+ | cytosol | 2.3.1.86 | WP_012642513.1 or WP_015922566.1 | -
3-hydroxyacyl-[acyl-carrier-protein] dehydratase (n-C10:0) | (R)-3-Hydroxydecanoyl-[acyl-carrier protein] => H2O + Trans-Dec-2-enoyl-[acyl-carrier protein] | cytosol | 4.2.1.59 | - | -
Trans-2-decenoyl-ACP isomerase | Trans-Dec-2-enoyl-[acyl-carrier protein] <=> Cis-dec-3-enoyl-[acyl-carrier protein] (n-C10:1) | cytosol | - | - | -
3-oxoacyl-[acyl-carrier-protein] synthase (n-C12:1) | Cis-dec-3-enoyl-[acyl-carrier protein] (n-C10:1) + H+ + Malonyl-[acyl-carrier protein] => 3-oxo-cis-dodec-5-enoyl-[acyl-carrier protein] + Acyl carrier protein + CO2 | cytosol | 2.3.1.41 | WP_012642981.1 or WP_015922568.1 | -
3-oxoacyl-[acyl-carrier-protein] reductase (n-C12:1) | 3-oxo-cis-dodec-5-enoyl-[acyl-carrier protein] + H+ + NADPH => (R)-3-hydroxy-cis-dodec-5-enoyl-[acyl-carrier protein] + NADP+ | cytosol | 1.1.1.100 | WP_012642513.1 or WP_015922566.1 | -
3-hydroxyacyl-[acyl-carrier-protein] dehydratase (n-C12:1) | (R)-3-hydroxy-cis-dodec-5-enoyl-[acyl-carrier protein] => H2O + Trans-3-cis-5-dodecenoyl-[acyl-carrier protein] | cytosol | 4.2.1.61 | - | -
Enoyl-[acyl-carrier-protein] reductase (NADH) (n-C12:1) | H+ + NADH + Trans-3-cis-5-dodecenoyl-[acyl-carrier protein] => Cis-dodec-5-enoyl-[acyl-carrier protein] (n-C12:1) + NAD+ | cytosol | 1.3.1.9 | - | -
3-oxoacyl-[acyl-carrier-protein] synthase (n-C14:1) | Cis-dodec-5-enoyl-[acyl-carrier protein] (n-C12:1) + H+ + Malonyl-[acyl-carrier protein] => 3-oxo-cis-myristol-7-eoyl-[acyl-carrier protein] + Acyl carrier protein + CO2 | cytosol | 2.3.1.41 | WP_012642981.1 or WP_015922568.1 | -
3-oxoacyl-[acyl-carrier-protein] reductase (n-C14:1) | 3-oxo-cis-myristol-7-eoyl-[acyl-carrier protein] + H+ + NADPH => (R)-3-hydroxy-cis-myristol-7-eoyl-[acyl-carrier protein] + NADP+ | cytosol | 1.1.1.100 | WP_012642513.1 or WP_015922566.1 | -
3-hydroxyacyl-[acyl-carrier-protein] dehydratase (n-C14:1) | (R)-3-hydroxy-cis-myristol-7-eoyl-[acyl-carrier protein] => H2O + Trans-3-cis-7-myristoleoyl-[acyl-carrier protein] | cytosol | 4.2.1.61 | - | -
Enoyl-[acyl-carrier-protein] reductase (NADH) (n-C14:1) | H+ + NADH + Trans-3-cis-7-myristoleoyl-[acyl-carrier protein] => NAD+ + Cis-tetradec-7-enoyl-[acyl-carrier protein] (n-C14:1) | cytosol | 1.3.1.9 | - | -
3-oxoacyl-[acyl-carrier-protein] synthase (n-C16:1) | H+ + Malonyl-[acyl-carrier protein] + Cis-tetradec-7-enoyl-[acyl-carrier protein] (n-C14:1) => 3-oxo-cis-palm-9-eoyl-[acyl-carrier protein] + Acyl carrier protein + CO2 | cytosol | 2.3.1.41 | WP_012642981.1 or WP_015922568.1 | -
3-oxoacyl-[acyl-carrier-protein] reductase (n-C16:1) | 3-oxo-cis-palm-9-eoyl-[acyl-carrier protein] + H+ + NADPH => (R)-3-hydroxy-cis-palm-9-eoyl-[acyl-carrier protein] + NADP+ | cytosol | 1.1.1.100 | WP_012642513.1 or WP_015922566.1 | -
3-hydroxyacyl-[acyl-carrier-protein] dehydratase (n-C16:1) | (R)-3-hydroxy-cis-palm-9-eoyl-[acyl-carrier protein] => H2O + Trans-3-cis-9-palmitoleoyl-[acyl-carrier protein] | cytosol | 4.2.1.61 | - | -
Enoyl-[acyl-carrier-protein] reductase (NADH) (n-C16:1) | H+ + NADH + Trans-3-cis-9-palmitoleoyl-[acyl-carrier protein] => Cis-hexadec-9-enoyl-[acyl-carrier protein] (n-C16:1) + NAD+ | cytosol | 1.3.1.9 | - | -
3-oxoacyl-[acyl-carrier-protein] synthase (n-C18:1) | H+ + Cis-hexadec-9-enoyl-[acyl-carrier protein] (n-C16:1) + Malonyl-[acyl-carrier protein] => 3-oxo-cis-vacc-11-enoyl-[acyl-carrier protein] + Acyl carrier protein + CO2 | cytosol | 2.3.1.179 | WP_012641931.1 or WP_012642981.1 or WP_015922568.1 | -
3-oxoacyl-[acyl-carrier-protein] reductase (n-C18:1) | 3-oxo-cis-vacc-11-enoyl-[acyl-carrier protein] + H+ + NADPH => (R)-3-hydroxy-cis-vacc-11-enoyl-[acyl-carrier protein] + NADP+ | cytosol | 1.1.1.100 | WP_012642513.1 or WP_015922566.1 | -
3-hydroxyacyl-[acyl-carrier-protein] dehydratase (n-C18:1) | (R)-3-hydroxy-cis-vacc-11-enoyl-[acyl-carrier protein] => H2O + Trans-3-cis-11-vacceoyl-[acyl-carrier protein] | cytosol | 4.2.1.61 | - | -
Enoyl-[acyl-carrier-protein] reductase (NADPH) (n-C18:1) | H+ + NADPH + Trans-3-cis-11-vacceoyl-[acyl-carrier protein] => NADP+ + Cis-octadec-11-enoyl-[acyl-carrier protein] (n-C18:1) | cytosol | 1.3.1.10 | - | -
Acyl-[acyl-carrier-protein] synthetase (n-C14:0) | Acyl carrier protein + ATP + Tetradecanoate (n-C14:0) => AMP + Myristoyl-ACP (n-C14:0ACP) + Diphosphate | cytosol | 6.2.1.20 | WP_015922455.1 | -
3-oxoacyl-[acyl-carrier-protein] synthase (n-C16:0) | H+ + Malonyl-[acyl-carrier protein] + Myristoyl-ACP (n-C14:0ACP) => 3-Oxohexadecanoyl-[acyl-carrier protein] + Acyl carrier protein + CO2 | cytosol | 2.3.1.86 | WP_012641931.1 or WP_012642981.1 or WP_015922568.1 | -
3-oxoacyl-[acyl-carrier-protein] reductase (n-C16:0) | 3-Oxohexadecanoyl-[acyl-carrier protein] + H+ + NADPH <=> R-3-hydroxypalmitoyl-[acyl-carrier protein] + NADP+ | cytosol | 2.3.1.86 | WP_012642513.1 or WP_015922566.1 | -
3-hydroxyacyl-[acyl-carrier-protein] dehydratase (n-C16:0) | R-3-hydroxypalmitoyl-[acyl-carrier protein] => H2O + Trans-Hexadec-2-enoyl-[acyl-carrier protein] | cytosol | 4.2.1.59 | - | -
Enoyl-[acyl-carrier-protein] reductase (NADH) (n-C16:0) | H+ + NADH + Trans-Hexadec-2-enoyl-[acyl-carrier protein] => NAD+ + Palmitoyl-ACP (n-C16:0ACP) | cytosol | 1.3.1.9 | - | -
3-oxoacyl-[acyl-carrier-protein] synthase (n-C18:0) | H+ + Malonyl-[acyl-carrier protein] + Palmitoyl-ACP (n-C16:0ACP) => 3-Oxooctadecanoyl-[acyl-carrier protein] + Acyl carrier protein + CO2 | cytosol | 2.3.1.41 | WP_012641931.1 or WP_012642981.1 or WP_015922568.1 | -
3-oxoacyl-[acyl-carrier-protein] reductase (n-C18:0) | 3-Oxooctadecanoyl-[acyl-carrier protein] + H+ + NADPH <=> (R)-3-Hydroxyoctadecanoyl-[acyl-carrier protein] + NADP+ | cytosol | 1.1.1.100 | WP_012642513.1 or WP_015922566.1 | -
3-hydroxyacyl-[acyl-carrier-protein] dehydratase (n-C18:0) | (R)-3-Hydroxyoctadecanoyl-[acyl-carrier protein] => H2O + Trans-octadec-2-enoyl-[acyl-carrier protein] | cytosol | 4.2.1.61 | - | -
Enoyl-[acyl-carrier-protein] reductase (NADH) (n-C18:0) | H+ + NADH + Trans-octadec-2-enoyl-[acyl-carrier protein] => NAD+ + Octadecanoyl-ACP (n-C18:0ACP) | cytosol | 1.3.1.9 | - | -
Acyl-[acyl-carrier-protein] synthetase  (n-C14:1) | Acyl carrier protein + ATP + Tetradecenoate (n-C14:1) => AMP + Diphosphate + Cis-tetradec-7-enoyl-[acyl-carrier protein] (n-C14:1) | cytosol | 6.2.1.20 | WP_015922455.1 | -
Acyl-[acyl-carrier-protein] synthetase  (n-C16:0) | Acyl carrier protein + ATP + Hexadecanoate (n-C16:0) => AMP + Palmitoyl-ACP (n-C16:0ACP) + Diphosphate | cytosol | 6.2.1.20 | WP_015922455.1 | -
Acyl-[acyl-carrier-protein] synthetase  (n-C16:1) | Acyl carrier protein + ATP + Hexadecenoate (n-C16:1) => AMP + Cis-hexadec-9-enoyl-[acyl-carrier protein] (n-C16:1) + Diphosphate | cytosol | - | WP_015922455.1 | -
Acyl-[acyl-carrier-protein] synthetase  (n-C18:1) | Acyl carrier protein + ATP + Octadecenoate (n-C18:1) => AMP + Cis-octadec-11-enoyl-[acyl-carrier protein] (n-C18:1) + Diphosphate | cytosol | - | WP_015922455.1 | -
Acyl-[acyl-carrier-protein] synthetase  (n-C18:0) | Acyl carrier protein + ATP + Octadecanoate (n-C18:0) => AMP + Octadecanoyl-ACP (n-C18:0ACP) + Diphosphate | cytosol | 6.2.1.20 | WP_015922455.1 | -
Acyl-[acyl-carrier-protein] synthetase  (n-C12:0) | Acyl carrier protein + ATP + Dodecanoate (n-C12:0) => AMP + Dodecanoyl-ACP (n-C12:0ACP) + Diphosphate | cytosol | 6.2.1. | WP_015922455.1 | -
3-oxoacyl-[acyl-carrier-protein] synthase (n-C14:0) | Dodecanoyl-ACP (n-C12:0ACP) + H+ + Malonyl-[acyl-carrier protein] => 3-Oxotetradecanoyl-[acyl-carrier protein] + Acyl carrier protein + CO2 | cytosol | 2.3.1.86 | WP_012641931.1 or WP_012642981.1 or WP_015922568.1 | -
3-oxoacyl-[acyl-carrier-protein] reductase (n-C14:0) | 3-Oxotetradecanoyl-[acyl-carrier protein] + H+ + NADPH <=> (R)-3-Hydroxytetradecanoyl-[acyl-carrier protein] + NADP+ | cytosol | 2.3.1.86 | WP_012642513.1 or WP_015922566.1 | -
3-hydroxyacyl-[acyl-carrier-protein] dehydratase (n-C14:0) | (R)-3-Hydroxytetradecanoyl-[acyl-carrier protein] => H2O + Trans-Tetradec-2-enoyl-[acyl-carrier protein] | cytosol | 4.2.1.59 | - | -
Enoyl-[acyl-carrier-protein] reductase (NADPH) (n-C14:0) | H+ + NADPH + Trans-Tetradec-2-enoyl-[acyl-carrier protein] => Myristoyl-ACP (n-C14:0ACP) + NADP+ | cytosol | 2.3.1.86 | - | -
Acyl-[acyl-carrier-protein] synthetase  (n-C10:0) | Acyl carrier protein + ATP + Decanoate (n-C10:0) => AMP + Decanoyl-ACP (n-C10:0ACP) + Diphosphate | cytosol | 6.2.1.20 | WP_015922455.1 | -
3-oxoacyl-[acyl-carrier-protein] synthase (n-C12:0) | Decanoyl-ACP (n-C10:0ACP) + H+ + Malonyl-[acyl-carrier protein] => 3-Oxododecanoyl-[acyl-carrier protein] + Acyl carrier protein + CO2 | cytosol | 2.3.1.86 | WP_012641931.1 or WP_012642981.1 or WP_015922568.1 | -
3-oxoacyl-[acyl-carrier-protein] reductase (n-C12:0) | 3-Oxododecanoyl-[acyl-carrier protein] + H+ + NADPH <=> (R)-3-Hydroxydodecanoyl-[acyl-carrier protein] + NADP+ | cytosol | 2.3.1.86 | WP_012642513.1 or WP_015922566.1 | -
3-hydroxyacyl-[acyl-carrier-protein] dehydratase (n-C12:0) | (R)-3-Hydroxydodecanoyl-[acyl-carrier protein] => H2O + Trans-Dodec-2-enoyl-[acyl-carrier protein] | cytosol | 4.2.1.59 | - | -
Enoyl-[acyl-carrier-protein] reductase (NADPH) (n-C12:0) | H+ + NADPH + Trans-Dodec-2-enoyl-[acyl-carrier protein] => Dodecanoyl-ACP (n-C12:0ACP) + NADP+ | cytosol | 2.3.1.86 | - | -
Acyl-[acyl-carrier-protein] synthetase  (n-C8:0) | Acyl carrier protein + ATP + Octanoate (n-C8:0) => AMP + Octanoyl-ACP (n-C8:0ACP) + Diphosphate | cytosol | 6.2.1. | WP_015922455.1 | -
Enoyl-[acyl-carrier-protein] reductase (NADPH) (n-C16:1) | H+ + NADPH + Trans-3-cis-9-palmitoleoyl-[acyl-carrier protein] => Cis-hexadec-9-enoyl-[acyl-carrier protein] (n-C16:1) + NADP+ | cytosol | 1.3.1.10 | - | -
D-alanine-D-alanine ligase (reversible) | 2 D-Alanine + ATP <=> ADP + D-Alanyl-D-alanine + H+ + Phosphate | cytosol | 6.3.2.4 | WP_012641479.1 | -
UDP-N-acetylmuramoyl-L-alanyl-D-glutamyl-meso-2,6-diaminopimeloyl-D-alanyl-D-alanine synthetase | D-Alanyl-D-alanine + ATP + UDP-N-acetylmuramoyl-L-alanyl-D-gamma-glutamyl-meso-2,6-diaminopimelate => ADP + H+ + Phosphate + UDP-N-acetylmuramoyl-L-alanyl-D-glutamyl-meso-2,6-diaminopimeloyl-D-alanyl-D-alanine | cytosol | 6.3.2.10 | WP_012641473.1 | -
Phospho-N-acetylmuramoyl-pentapeptide-transferase (meso-2,6-diaminopimelate) | Undecaprenyl phosphate + UDP-N-acetylmuramoyl-L-alanyl-D-glutamyl-meso-2,6-diaminopimeloyl-D-alanyl-D-alanine => Undecaprenyl-diphospho-N-acetylmuramoyl-L-alanyl-D-glutamyl-meso-2,6-diaminopimeloyl-D-alanyl-D-alanine + UMP | cytosol | 2.7.8.13 | WP_052294019.1 | -
UDP-N-acetylglucosamine-N-acetylmuramyl-(pentapeptide)pyrophosphoryl-undecaprenol N-acetylglucosamine transferase | UDP-N-acetyl-D-glucosamine + Undecaprenyl-diphospho-N-acetylmuramoyl-L-alanyl-D-glutamyl-meso-2,6-diaminopimeloyl-D-alanyl-D-alanine => H+ + Undecaprenyl-diphospho-N-acetylmuramoyl-(N-acetylglucosamine)-L-ala-D-glu-meso-2,6-diaminopimeloyl-D-ala-D-ala + UDP | cytosol | 2.4.1.227 | WP_052294057.1 | -
Fatty-acid-CoA ligase (decanoate transport via vectoral Co-A coupling) | ATP [cytosol] + CoA [cytosol] + Decanoate (n-C10:0) [periplasm] + H+ [periplasm] => AMP [cytosol] + Decanoyl-CoA (n-C10:0CoA) [cytosol] + H+ [cytosol] + Diphosphate [cytosol] | several | - | WP_012642483.1 or WP_012642858.1 | -
Fatty-acid-CoA thioesterase (decanoate) | Decanoyl-CoA (n-C10:0CoA) + H2O => CoA + Decanoate (n-C10:0) + H+ | cytosol | 3.1.2.2 | - | -
Fatty-acid-CoA ligase (dodecanoate transport via vectoral Co-A coupling) | ATP [cytosol] + CoA [cytosol] + Dodecanoate (n-C12:0) [periplasm] + H+ [periplasm] => AMP [cytosol] + Dodecanoyl-CoA (n-C12:0CoA) [cytosol] + H+ [cytosol] + Diphosphate [cytosol] | several | - | WP_012642483.1 or WP_012642858.1 | -
Fatty-acid-CoA ligase (tetradecanoate transport via vectoral Co-A coupling) | ATP [cytosol] + CoA [cytosol] + H+ [periplasm] + Tetradecanoate (n-C14:0) [periplasm] => AMP [cytosol] + H+ [cytosol] + Diphosphate [cytosol] + Tetradecanoyl-CoA (n-C14:0CoA) [cytosol] | several | - | WP_012642483.1 or WP_012642858.1 | -
Fatty-acid-CoA thioesterase (tetradecanoate) | H2O + Tetradecanoyl-CoA (n-C14:0CoA) => CoA + H+ + Tetradecanoate (n-C14:0) | cytosol | 3.1.2.2 | - | -
Fatty-acid-CoA ligase (tetradecenoate transport via vectoral Co-A coupling) | ATP [cytosol] + CoA [cytosol] + H+ [periplasm] + Tetradecenoate (n-C14:1) [periplasm] => AMP [cytosol] + H+ [cytosol] + Diphosphate [cytosol] + Tetradecenoyl-CoA (n-C14:1CoA) [cytosol] | several | - | WP_012642483.1 or WP_012642858.1 | -
Fatty-acid-CoA thioesterase (tetradecenoate) | H2O + Tetradecenoyl-CoA (n-C14:1CoA) => CoA + H+ + Tetradecenoate (n-C14:1) | cytosol | - | - | -
Fatty-acid-CoA ligase (hexadecanoate transport via vectoral Co-A coupling) | ATP [cytosol] + CoA [cytosol] + H+ [periplasm] + Hexadecanoate (n-C16:0) [periplasm] => AMP [cytosol] + H+ [cytosol] + Palmitoyl-CoA (n-C16:0CoA) [cytosol] + Diphosphate [cytosol] | several | - | WP_012642483.1 or WP_012642858.1 | -
Fatty-acid-CoA thioesterase (hexadecanoate) | H2O + Palmitoyl-CoA (n-C16:0CoA) => CoA + H+ + Hexadecanoate (n-C16:0) | cytosol | 3.1.2.22 | - | -
Fatty-acid-CoA ligase (hexadecenoate transport via vectoral Co-A coupling) | ATP [cytosol] + CoA [cytosol] + H+ [periplasm] + Hexadecenoate (n-C16:1) [periplasm] => AMP [cytosol] + H+ [cytosol] + Hexadecenoyl-CoA (n-C16:1CoA) [cytosol] + Diphosphate [cytosol] | several | - | WP_012642483.1 or WP_012642858.1 | -
Fatty-acid-CoA thioesterase (hexadecenoate) | H2O + Hexadecenoyl-CoA (n-C16:1CoA) => CoA + H+ + Hexadecenoate (n-C16:1) | cytosol | - | - | -
Fatty-acid-CoA ligase (octadecanoate transport via vectoral Co-A coupling) | ATP [cytosol] + CoA [cytosol] + H+ [periplasm] + Octadecanoate (n-C18:0) [periplasm] => AMP [cytosol] + H+ [cytosol] + Diphosphate [cytosol] + Stearoyl-CoA (n-C18:0CoA) [cytosol] | several | - | WP_012642483.1 or WP_012642858.1 | -
Fatty-acid-CoA ligase (octadecenoate transport via vectoral Co-A coupling) | ATP [cytosol] + CoA [cytosol] + H+ [periplasm] + Octadecenoate (n-C18:1) [periplasm] => AMP [cytosol] + H+ [cytosol] + Octadecenoyl-CoA (n-C18:1CoA) [cytosol] + Diphosphate [cytosol] | several | - | WP_012642483.1 or WP_012642858.1 | -
Fatty-acid-CoA thioesterase (octadecenoate) | H2O + Octadecenoyl-CoA (n-C18:1CoA) => CoA + H+ + Octadecenoate (n-C18:1) | cytosol | - | - | -
Fatty-acid-CoA ligase (hexanoate transport via vectoral Co-A coupling) | ATP [cytosol] + CoA [cytosol] + H+ [periplasm] + Hexanoate (n-C6:0) [periplasm] => AMP [cytosol] + H+ [cytosol] + Hexanoyl-CoA (n-C6:0CoA) [cytosol] + Diphosphate [cytosol] | several | - | WP_012642483.1 or WP_012642858.1 | -
Fatty-acid-CoA ligase (octanoate transport via vectoral Co-A coupling) | ATP [cytosol] + CoA [cytosol] + H+ [periplasm] + Octanoate (n-C8:0) [periplasm] => AMP [cytosol] + H+ [cytosol] + Octanoyl-CoA (n-C8:0CoA) [cytosol] + Diphosphate [cytosol] | several | - | WP_012642483.1 or WP_012642858.1 | -
Fatty-acid-CoA thioesterase (octanoate) | H2O + Octanoyl-CoA (n-C8:0CoA) => CoA + H+ + Octanoate (n-C8:0) | cytosol | - | - | -
Glucosamine-1-phosphate N-acetyltransferase | Acetyl-CoA + D-Glucosamine 1-phosphate => N-Acetyl-D-glucosamine 1-phosphate + CoA + H+ | cytosol | 2.3.1.157 | WP_012641752.1 or WP_081433354.1 | -
UDP-N-acetylglucosamine diphosphorylase | N-Acetyl-D-glucosamine 1-phosphate + H+ + UTP => Diphosphate + UDP-N-acetyl-D-glucosamine | cytosol | 2.7.7.23 | WP_012641752.1 or WP_081433354.1 | -
UDP-N-acetylglucosamine 1-carboxyvinyltransferase | Phosphoenolpyruvate + UDP-N-acetyl-D-glucosamine => Phosphate + UDP-N-acetyl-3-O-(1-carboxyvinyl)-D-glucosamine | cytosol | 2.5.1.7 | WP_015922178.1 | -
UDP-N-acetylenolpyruvoylglucosamine reductase | H+ + NADPH + UDP-N-acetyl-3-O-(1-carboxyvinyl)-D-glucosamine => NADP+ + UDP-N-acetylmuramate | cytosol | 1.3.1.98 | WP_012641478.1 | -
UDP-N-acetylmuramoyl-L-alanine synthetase | L-Alanine + ATP + UDP-N-acetylmuramate => ADP + H+ + Phosphate + UDP-N-acetylmuramoyl-L-alanine | cytosol | 6.3.2.8 | WP_012641477.1 | -
UDP-N-acetylmuramoyl-L-alanyl-D-glutamate synthetase | ATP + D-Glutamate + UDP-N-acetylmuramoyl-L-alanine => ADP + H+ + Phosphate + UDP-N-acetylmuramoyl-L-alanyl-D-glutamate | cytosol | 6.3.2.9 | WP_012641475.1 | -
UDP-N-acetylmuramoyl-L-alanyl-D-glutamyl-meso-2,6-diaminopimelate synthetase | Meso-2,6-Diaminoheptanedioate + ATP + UDP-N-acetylmuramoyl-L-alanyl-D-glutamate => ADP + H+ + Phosphate + UDP-N-acetylmuramoyl-L-alanyl-D-gamma-glutamyl-meso-2,6-diaminopimelate | cytosol | 6.3.2.13 | WP_015921898.1 or WP_015922878.1 | -
Alpha-D-glucose cytidylyltransferase | CTP + D-Glucose 1-phosphate + H+ <=> Diphosphate + CDP-glucose | cytosol | 2.7.7.33 | - | -
CDP glucose 4 6 dehydratase | CDP-glucose => H2O + CDP-4-dehydro-6-deoxy-D-glucose | cytosol | 4.2.1.45 | - | -
CDP 4 dehydro 6 deoxyglucose reductase | H+ + NADH + CDP-4-dehydro-6-deoxy-D-glucose => H2O + NAD+ + CDP-4-dehydro-3-6-dideoxy-D-glucose | cytosol | - | - | -
CDP abequose synthase | H+ + NADH + CDP-4-dehydro-3-6-dideoxy-D-glucose => NAD+ + CDP-abequose | cytosol | - | - | -
Glucose-1-phosphate thymidylyltransferase | DTTP + D-Glucose 1-phosphate + H+ => DTDPglucose + Diphosphate | cytosol | 2.7.7.24 | WP_012641946.1 | -
DTDPglucose 4,6-dehydratase | DTDPglucose => DTDP-4-dehydro-6-deoxy-D-glucose + H2O | cytosol | 4.2.1.46 | WP_012641642.1 or WP_015922890.1 | -
DTDP-4-dehydrorhamnose 3,5-epimerase | DTDP-4-dehydro-6-deoxy-D-glucose => DTDP-4-dehydro-6-deoxy-L-mannose | cytosol | 5.1.3.13 | WP_012641649.1 | -
UTP-glucose-1-phosphate uridylyltransferase (irreversible) | D-Glucose 1-phosphate + H+ + UTP => Diphosphate + UDPglucose | cytosol | 2.7.7.9 | - | -
UDPglucose 6-dehydrogenase | H2O + 2 NAD+ + UDPglucose => 3 H+ + 2 NADH + UDP-D-glucuronate | cytosol | 1.1.1.22 | WP_012642198.1 | -
Glutamine-fructose-6-phosphate transaminase | D-Fructose 6-phosphate + L-Glutamine => D-Glucosamine 6-phosphate + L-Glutamate | cytosol | 2.6.1.16 | WP_012642131.1 or WP_012643155.1 | -
Phosphoglucosamine mutase | D-Glucosamine 1-phosphate <=> D-Glucosamine 6-phosphate | cytosol | 5.4.2.10 | - | -
Mannose-1-phosphate guanylyltransferase (GDP) | GDP + H+ + D-Mannose 1-phosphate => GDP-D-mannose + Phosphate | cytosol | 2.7.7.22 | WP_015922547.1 | -
Murein D,D-carboxypeptidase (murein5px4p) (periplasm) | H2O + Two disacharide linked murein units, pentapeptide crosslinked tetrapeptide (A2pm->D-ala) (middle of chain) => D-Alanine + Two disacharide linked murein units, tetrapeptide corsslinked tetrapeptide (A2pm->D-ala) (middle of chain) | extracellular space | 3.4.16.4 | WP_081433379.1 | -
Murein D,D-carboxypeptidase (murein5px4px4p) (periplasm) | H2O + Three disacharide linked murein units (pentapeptide crosslinked tetrapeptide (A2pm->D-ala) tetrapeptide corsslinked tetrapeptide (A2pm->D-ala)) (middle of chain) => D-Alanine + Three disacharide linked murein units (tetrapeptide crosslinked tetrapeptide (A2pm->D-ala) & tetrapeptide corsslinked tetrapeptide (A2pm->D-ala)) (middle of chain) | extracellular space | 3.4.16.4 | WP_081433379.1 | -
Murein D,D-carboxypeptidase (murein5p5p) (periplasm) | H2O + Two linked disacharide pentapeptide murein units (uncrosslinked, middle of chain) => D-Alanine + Two linked disacharide pentapeptide and tetrapeptide murein units (uncrosslinked, middle of chain) | extracellular space | 3.4.16.4 | WP_081433379.1 | -
Murein D,D-carboxypeptidase (murein5p4p) (periplasm) | H2O + Two linked disacharide pentapeptide and tetrapeptide murein units (uncrosslinked, middle of chain) => D-Alanine + Two linked disacharide tetrapeptide murein units (uncrosslinked, middle of chain) | extracellular space | 3.4.16.4 | WP_081433379.1 | -
Murein D,D-carboxypeptidase (murein5p3p) (periplasm) | H2O + Two linked disacharide pentapeptide and tripeptide murein units (uncrosslinked, middle of chain) => D-Alanine + Two linked disacharide tetrapeptide and tripeptide murein units (uncrosslinked, middle of chain) | extracellular space | 3.4.16.4 | WP_081433379.1 | -
Myo-inositol 1-phosphatase | H2O + 1D-myo-Inositol 1-phosphate => Myo-Inositol + Phosphate | cytosol | 3.1.3.25 | - | -
O-antigen Acetyl-Transferase | Acetyl-CoA + Undecaprenyl diphosphate galactose-rhamnose-mannose-abequose => CoA + Undecaprenyl diphosphate galactose-rhamnose-mannose-abequose-acetyl | cytosol | - | - | -
Phosphlipase A (phosphatidylethanolamine) | H2O + 0.02 Phosphatidylethanolamine (ecoli) => H+ + 0.36 Hexadecanoate (n-C16:0) + 0.07 Hexadecenoate (n-C16:1) + 0.5 Octadecenoate (n-C18:1) + 0.02 Tetradecanoate (n-C14:0) + 0.05 Tetradecenoate (n-C14:1) + 0.02 Acyl-glycerophosphoethanolamine (E.coli) | cytosol | - | - | -
Lysophospholipase L (acyl-glycerophosphoethanolamine) | H2O + 0.02 Acyl-glycerophosphoethanolamine (E.coli) => Sn-Glycero-3-phosphoethanolamine + H+ + 0.36 Hexadecanoate (n-C16:0) + 0.07 Hexadecenoate (n-C16:1) + 0.5 Octadecenoate (n-C18:1) + 0.02 Tetradecanoate (n-C14:0) + 0.05 Tetradecenoate (n-C14:1) | cytosol | - | - | -
Undecaprenyl-diphosphatase | H2O + Undecaprenyl diphosphate => H+ + Phosphate + Undecaprenyl phosphate | cytosol | - | WP_012641896.1 | -
Undecaprenyl-diphosphatase (periplasm) | H2O + Undecaprenyl diphosphate => H+ + Phosphate + Undecaprenyl phosphate | extracellular space | - | WP_012641896.1 | -

Genes: WP_012642513.1, WP_015922566.1, WP_012641931.1, WP_012642981.1, WP_015922568.1, WP_015922455.1, WP_012641479.1, WP_012642483.1, WP_012642858.1, WP_012641752.1, WP_081433354.1, WP_012641946.1, WP_012642131.1, WP_012643155.1, WP_015922547.1, WP_081433379.1, WP_052294019.1, WP_012641649.1, WP_012641642.1, WP_015922890.1, WP_015921898.1, WP_015922878.1, WP_015922178.1, WP_052294057.1, WP_012641475.1, WP_012641477.1, WP_012641478.1, WP_012641896.1, WP_012642198.1, WP_012641473.1